KBase model GCF_001511815.1: Fatty acid biosynthesis
Organism: Streptomyces reticuli
36 reactions and 82 genes.
The model file names no subsystems; reactions are grouped by the subsystem or pathway that their identifiers have in BiGG, VMH, KEGG or MetaCyc, so a group may be only a fragment of its pathway.

reaction | equation | compartment | EC | gene rule | PMID
rxn05353_c0: Butyryl-[acyl-carrier protein]:malonyl-CoA C-acyltransferase(decarboxylating, oxoacyl- and enoyl-reducing and thioester-hydrolysing) | NADPH + 2 H+ + But-2-enoyl-[acyl-carrier protein] -> NADP + Butyryl-ACP | cytosol | 1.3.1.10 | TUE45_RS28320 | -
rxn05346_c0: butyryl-[acyl-carrier protein]:malonyl-[acyl-carrier-protein] C-acyltransferase (decarboxylating) | Butyryl-ACP + Malonyl-acyl-carrierprotein- -> CO2 + 3-Oxohexanoyl-[acp] + ACP | cytosol | 2.3.1.179, 2.3.1.180, 2.3.1.41 | TUE45_RS14725 and TUE45_RS07770 and TUE45_RS02280 and TUE45_RS14715 and TUE45_RS37755 and TUE45_RS35255 | -
rxn05337_c0: (3R)-3-Hydroxyhexanoyl-[acyl-carrier-protein]:NADP+ oxidoreductase | NADP + D-3-Hydroxyhexanoyl-[acp] <-> NADPH + 3-Oxohexanoyl-[acp] | cytosol | 1.1.1.100, 2.3.1.85, 2.3.1.86 | TUE45_RS20440 and TUE45_RS38295 and TUE45_RS25095 and TUE45_RS22620 and TUE45_RS39265 and TUE45_RS01850 and TUE45_RS03030 and TUE45_RS12860 and TUE45_RS37870 and TUE45_RS18220 and TUE45_RS08605 and TUE45_RS07645 and TUE45_RS01430 and TUE45_RS35540 and TUE45_RS30835 and TUE45_RS07765 and TUE45_RS14930 and TUE45_RS11425 and TUE45_RS01950 and TUE45_RS08255 | -
rxn05458_c0: [Acyl-carrier-protein] acetyltransferase | CoA + H+ + hexadecanoyl-acp <-> Palmitoyl-CoA + ACP | cytosol | - | TUE45_RS38320 and TUE45_RS38255 and TUE45_RS14220 and TUE45_RS06400 and TUE45_RS38260 and TUE45_RS05560 and TUE45_RS14710 and TUE45_RS00345 and TUE45_RS05545 and TUE45_RS05565 and TUE45_RS37315 and TUE45_RS38215 and TUE45_RS05550 and TUE45_RS00360 and TUE45_RS06405 and TUE45_RS38250 | -
rxn05465_c0: Malonyl-CoA:[acyl-carrier-protein] S-malonyltransferase | H+ + Malonyl-CoA + ACP <-> CoA + Malonyl-acyl-carrierprotein- | cytosol | 2.3.1.39, 2.3.1.85, 2.3.1.86 | TUE45_RS38320 and TUE45_RS38255 and TUE45_RS14220 and TUE45_RS06400 and TUE45_RS38260 and TUE45_RS05560 and TUE45_RS14710 and TUE45_RS00345 and TUE45_RS05545 and TUE45_RS00360 and TUE45_RS38215 and TUE45_RS37315 and TUE45_RS05550 and TUE45_RS05565 and TUE45_RS06405 and TUE45_RS38250 | -
rxn05350_c0: hexanoyl-[acyl-carrier protein]:malonyl-[acyl-carrier-protein] C-acyltransferase (decarboxylating) | H+ + Hexanoyl-ACP + Malonyl-acyl-carrierprotein- -> CO2 + 3-oxooctanoyl-acp + ACP | cytosol | 2.3.1.179, 2.3.1.180, 2.3.1.41 | TUE45_RS14725 and TUE45_RS07770 and TUE45_RS02280 and TUE45_RS14715 and TUE45_RS37755 and TUE45_RS35255 | -
rxn05341_c0: (3R)-3-Hydroxyoctanoyl-[acyl-carrier-protein]:NADP+ oxidoreductase | NADP + (R)-3-Hydroxyoctanoyl-[acyl-carrier protein] <-> NADPH + H+ + 3-oxooctanoyl-acp | cytosol | 1.1.1.100, 2.3.1.85, 2.3.1.86 | TUE45_RS25095 and TUE45_RS38295 and TUE45_RS20440 and TUE45_RS01850 and TUE45_RS22620 and TUE45_RS39265 and TUE45_RS03030 and TUE45_RS12860 and TUE45_RS37870 and TUE45_RS18220 and TUE45_RS08605 and TUE45_RS07645 and TUE45_RS35540 and TUE45_RS11425 and TUE45_RS07765 and TUE45_RS30835 and TUE45_RS14930 and TUE45_RS01430 and TUE45_RS01950 and TUE45_RS08255 | -
rxn05349_c0: acetyl-CoA:[acyl-carrier-protein] S-acetyltransferase | Acetyl-CoA + ACP <-> CoA + Acetyl-ACP | cytosol | 2.3.1.179, 2.3.1.180, 2.3.1.38 | TUE45_RS14725 and TUE45_RS07770 and TUE45_RS02280 and TUE45_RS14715 and TUE45_RS37755 and TUE45_RS35255 | -
rxn05347_c0: Acyl-[acyl-carrier-protein]:malonyl-[acyl-carrier-protein] C-acyltransferase (decarboxylating) | Malonyl-acyl-carrierprotein- + Acetyl-ACP -> CO2 + Acetoacetyl-ACP + ACP | cytosol | 2.3.1.179, 2.3.1.180, 2.3.1.41 | TUE45_RS14725 and TUE45_RS07770 and TUE45_RS02280 and TUE45_RS14715 and TUE45_RS37755 and TUE45_RS35255 | -
rxn05339_c0: (3R)-3-Hydroxybutanoyl-[acyl-carrier protein]:NADP+ oxidoreductase | NADP + (R)-3-Hydroxybutanoyl-[acyl-carrier protein] <-> NADPH + Acetoacetyl-ACP | cytosol | 1.1.1.100, 2.3.1.85, 2.3.1.86 | TUE45_RS25095 and TUE45_RS20440 and TUE45_RS38295 and TUE45_RS01850 and TUE45_RS39265 and TUE45_RS22620 and TUE45_RS03030 and TUE45_RS12860 and TUE45_RS37870 and TUE45_RS18220 and TUE45_RS08605 and TUE45_RS07645 and TUE45_RS01430 and TUE45_RS11425 and TUE45_RS30835 and TUE45_RS07765 and TUE45_RS14930 and TUE45_RS35540 and TUE45_RS01950 and TUE45_RS08255 | -
rxn09436_c0: fatty-acyl-ACP synthase (n-C14:0ACP), mitochondrial | H2O + 2 NADP + CO2 + Myristoyl-ACP + ACP -> 2 NADPH + 2 H+ + Dodecanoyl-ACP + Malonyl-acyl-carrierprotein- | cytosol | - | - | -
rxn05345_c0: dodecanoyl-[acyl-carrier-protein]:malonyl-[acyl-carrier-protein] C-acyltransferase (decarboxylating) | Dodecanoyl-ACP + Malonyl-acyl-carrierprotein- -> CO2 + 3-oxotetradecanoyl-acp + ACP | cytosol | 2.3.1.179, 2.3.1.180, 2.3.1.41 | TUE45_RS14725 and TUE45_RS07770 and TUE45_RS02280 and TUE45_RS14715 and TUE45_RS37755 and TUE45_RS35255 | -
rxn05342_c0: (3R)-3-Hydroxytetradecanoyl-[acyl-carrier-protein]:NADP+ oxidoreductase | NADP + HMA <-> NADPH + 3-oxotetradecanoyl-acp | cytosol | 1.1.1.100, 2.3.1.85, 2.3.1.86 | TUE45_RS25095 and TUE45_RS38295 and TUE45_RS20440 and TUE45_RS01850 and TUE45_RS22620 and TUE45_RS39265 and TUE45_RS14930 and TUE45_RS03030 and TUE45_RS12860 and TUE45_RS37870 and TUE45_RS18220 and TUE45_RS08605 and TUE45_RS07645 and TUE45_RS35540 and TUE45_RS07765 and TUE45_RS30835 and TUE45_RS11425 and TUE45_RS01430 and TUE45_RS01950 and TUE45_RS08255 | -
rxn05348_c0: Decanoyl-[acyl-carrier protein]:malonyl-[acyl-carrier-protein] C-acyltransferase (decarboxylating) | Decanoyl-ACP + Malonyl-acyl-carrierprotein- -> CO2 + 3-oxododecanoyl-acp + ACP | cytosol | 2.3.1.179, 2.3.1.180, 2.3.1.41 | TUE45_RS14725 and TUE45_RS07770 and TUE45_RS02280 and TUE45_RS14715 and TUE45_RS37755 and TUE45_RS35255 | -
rxn05340_c0: (3R)-3-Hydroxydodecanoyl-[acyl-carrier-protein]:NADP+ oxidoreductase | NADP + D-3-Hydroxydodecanoyl-[acp] <-> NADPH + 3-oxododecanoyl-acp | cytosol | 1.1.1.100, 2.3.1.85, 2.3.1.86 | TUE45_RS20440 and TUE45_RS38295 and TUE45_RS25095 and TUE45_RS22620 and TUE45_RS39265 and TUE45_RS01850 and TUE45_RS03030 and TUE45_RS12860 and TUE45_RS37870 and TUE45_RS18220 and TUE45_RS08605 and TUE45_RS07645 and TUE45_RS01430 and TUE45_RS35540 and TUE45_RS11425 and TUE45_RS30835 and TUE45_RS14930 and TUE45_RS07765 and TUE45_RS01950 and TUE45_RS08255 | -
rxn05344_c0: Tetradecanoyl-[acyl-carrier protein]:malonyl-[acyl-carrier-protein] C-acyltransferase (decarboxylating) | Myristoyl-ACP + Malonyl-acyl-carrierprotein- -> CO2 + 3-oxohexadecanoyl-acp + ACP | cytosol | 2.3.1.179, 2.3.1.180, 2.3.1.41 | TUE45_RS14725 and TUE45_RS07770 and TUE45_RS02280 and TUE45_RS14715 and TUE45_RS37755 and TUE45_RS35255 | -
rxn05336_c0: (3R)-3-Hydroxypalmitoyl-[acyl-carrier-protein]:NADP+ oxidoreductase | NADP + R-3-hydroxypalmitoyl-acyl-carrierprotein- <-> NADPH + 3-oxohexadecanoyl-acp | cytosol | 1.1.1.100, 2.3.1.85, 2.3.1.86 | TUE45_RS25095 and TUE45_RS20440 and TUE45_RS38295 and TUE45_RS01850 and TUE45_RS39265 and TUE45_RS22620 and TUE45_RS03030 and TUE45_RS12860 and TUE45_RS37870 and TUE45_RS18220 and TUE45_RS08605 and TUE45_RS07645 and TUE45_RS01430 and TUE45_RS11425 and TUE45_RS30835 and TUE45_RS07765 and TUE45_RS14930 and TUE45_RS35540 and TUE45_RS01950 and TUE45_RS08255 | -
rxn05343_c0: Octanoyl-[acyl-carrier protein]:malonyl-[acyl-carrier-protein] C-acyltransferase (decarboxylating) | Octanoyl-ACP + Malonyl-acyl-carrierprotein- -> CO2 + 3-oxodecanoyl-acp + ACP | cytosol | 2.3.1.179, 2.3.1.180, 2.3.1.41 | TUE45_RS14725 and TUE45_RS07770 and TUE45_RS02280 and TUE45_RS14715 and TUE45_RS37755 and TUE45_RS35255 | -
rxn05338_c0: (3R)-3-Hydroxydecanoyl-[acyl-carrier-protein]:NADP+ oxidoreductase | NADP + (R)-3-Hydroxydecanoyl-[acyl-carrier protein] <-> NADPH + H+ + 3-oxodecanoyl-acp | cytosol | 1.1.1.100, 2.3.1.85, 2.3.1.86 | TUE45_RS25095 and TUE45_RS38295 and TUE45_RS20440 and TUE45_RS01850 and TUE45_RS22620 and TUE45_RS39265 and TUE45_RS14930 and TUE45_RS03030 and TUE45_RS12860 and TUE45_RS37870 and TUE45_RS18220 and TUE45_RS08605 and TUE45_RS07645 and TUE45_RS35540 and TUE45_RS30835 and TUE45_RS07765 and TUE45_RS11425 and TUE45_RS01430 and TUE45_RS01950 and TUE45_RS08255 | -
rxn06672_c0: biotin-carboxyl-carrier-protein:carbon-dioxide ligase (ADP-forming) | ATP + H2CO3 + Holo-[carboxylase] <-> ADP + Phosphate + H+ + Carboxybiotin-carboxyl-carrier protein | cytosol | 6.3.4.14 | TUE45_RS26925 | -
rxn05324_c0: Dodecanoyl-[acyl-carrier protein]:malonyl-CoA C-acyltransferase(decarboxylating, oxoacyl- and enoyl-reducing) | NADH + 2 H+ + (2E)-Dodecenoyl-[acp] -> NAD + Dodecanoyl-ACP | cytosol | 1.3.1.9, 2.3.1.86 | TUE45_RS11335 | -
rxn05351_c0: Tetradecanoyl-[acyl-carrier protein]:malonyl-CoA C-acyltransferase(decarboxylating, oxoacyl- and enoyl-reducing and thioester-hydrolysing) | NADPH + 2 H+ + (2E)-Tetradecenoyl-[acp] -> NADP + Myristoyl-ACP | cytosol | 1.3.1.10, 2.3.1.85 | TUE45_RS28320 | -
rxn05327_c0: Decanoyl-[acyl-carrier protein]:malonyl-CoA C-acyltransferase(decarboxylating, oxoacyl- and enoyl-reducing) | NADH + 2 H+ + (2E)-Decenoyl-[acp] -> NAD + Decanoyl-ACP | cytosol | 1.3.1.9, 2.3.1.86 | TUE45_RS11335 | -
rxn05356_c0: Decanoyl-[acyl-carrier protein]:malonyl-CoA C-acyltransferase(decarboxylating, oxoacyl- and enoyl-reducing and thioester-hydrolysing) | NADPH + 2 H+ + (2E)-Decenoyl-[acp] -> NADP + Decanoyl-ACP | cytosol | 1.3.1.10, 2.3.1.85 | TUE45_RS28320 | -
rxn05322_c0: Butyryl-[acyl-carrier protein]:malonyl-CoA C-acyltransferase(decarboxylating, oxoacyl- and enoyl-reducing) | NADH + 2 H+ + But-2-enoyl-[acyl-carrier protein] -> NAD + Butyryl-ACP | cytosol | 1.3.1.9, 2.3.1.86 | TUE45_RS11335 | -
rxn07579_c0: rxn07579 | NADH + H+ + (2E)-Octadecenoyl-[acp] <-> NAD + Stearoyl-[acyl-carrier protein] | cytosol | 1.3.1.-, 1.3.1.9 | TUE45_RS11335 | -
rxn09450_c0: fatty-acid--CoA ligase (hexadecenoate), peroxisomal | ATP + CoA + hexadecenoate -> PPi + AMP + Hexadecenoyl-CoA | cytosol | - | TUE45_RS31695 and TUE45_RS37345 and TUE45_RS38460 and TUE45_RS38335 and TUE45_RS31690 and TUE45_RS04945 and TUE45_RS36275 and TUE45_RS33575 and TUE45_RS31620 and TUE45_RS35210 and TUE45_RS38330 and TUE45_RS35550 and TUE45_RS03055 and TUE45_RS38235 and TUE45_RS38505 and TUE45_RS05570 and TUE45_RS24780 and TUE45_RS25105 and TUE45_RS14940 and TUE45_RS15325 and TUE45_RS33975 and TUE45_RS04955 and TUE45_RS14210 and TUE45_RS32475 and TUE45_RS08470 and TUE45_RS10670 and TUE45_RS21300 and TUE45_RS24790 and TUE45_RS04360 and TUE45_RS21135 and TUE45_RS13185 and TUE45_RS15635 and TUE45_RS38500 and TUE45_RS37460 and TUE45_RS16500 and TUE45_RS38495 and TUE45_RS31680 | -
rxn05357_c0: Hexanoyl-[acyl-carrier protein]:oxoacyl- and enoyl-reducing and thioester-hydrolysing) | NADPH + H+ + (2E)-Hexenoyl-[acp] -> NADP + Hexanoyl-ACP | cytosol | 1.3.1.10, 1.3.1.39, 2.3.1.85 | TUE45_RS28320 | -
rxn05325_c0: Octanoyl-[acyl-carrier protein]:malonyl-CoA C-acyltransferase(decarboxylating, oxoacyl- and enoyl-reducing) | NADH + H+ + (2E)-Octenoyl-[acp] -> NAD + Octanoyl-ACP | cytosol | 1.3.1.9, 2.3.1.86 | TUE45_RS11335 | -
rxn00947_c0: Palmitate:CoA ligase (AMP-forming) | ATP + CoA + Palmitate -> PPi + AMP + H+ + Palmitoyl-CoA | cytosol | 6.2.1.3 | TUE45_RS31695 and TUE45_RS37345 and TUE45_RS38460 and TUE45_RS31680 and TUE45_RS38335 and TUE45_RS31690 and TUE45_RS04945 and TUE45_RS36275 and TUE45_RS33575 and TUE45_RS31620 and TUE45_RS35210 and TUE45_RS35550 and TUE45_RS03055 and TUE45_RS38235 and TUE45_RS38505 and TUE45_RS25105 and TUE45_RS24780 and TUE45_RS05570 and TUE45_RS14940 and TUE45_RS15325 and TUE45_RS33975 and TUE45_RS04955 and TUE45_RS14210 and TUE45_RS32475 and TUE45_RS10670 and TUE45_RS08470 and TUE45_RS21300 and TUE45_RS24790 and TUE45_RS21135 and TUE45_RS04360 and TUE45_RS13185 and TUE45_RS38500 and TUE45_RS15635 and TUE45_RS37460 and TUE45_RS16500 and TUE45_RS38495 and TUE45_RS38330 | -
rxn05354_c0: Hexadecanoyl-[acyl-carrier protein:malonyl-CoA C-acyltransferase(decarboxylating, oxoacyl- and enoyl-reducing and thioester-hydrolysing) | NADPH + H+ + (2E)-Hexadecenoyl-[acp] -> NADP + hexadecanoyl-acp | cytosol | 1.3.1.10, 2.3.1.85 | TUE45_RS28320 | -
rxn05355_c0: Dodecanoyl-[acyl-carrier protein]: malonyl-CoA C-acyltransferase(decarboxylating, oxoacyl- and enoyl-reducing and thioester-hydrolysing) | NADPH + 2 H+ + (2E)-Dodecenoyl-[acp] -> NADP + Dodecanoyl-ACP | cytosol | 1.3.1.10, 1.3.1.39, 2.3.1.85 | TUE45_RS28320 | -
rxn05328_c0: Hexadecanoyl-[acyl-carrier protein]:malonyl-CoA C-acyltransferase(decarboxylating, oxoacyl- and enoyl-reducing) | NADH + H+ + (2E)-Hexadecenoyl-[acp] -> NAD + hexadecanoyl-acp | cytosol | 1.3.1.9, 2.3.1.86 | TUE45_RS11335 | -
rxn05323_c0: Tetradecanoyl-[acyl-carrier protein]:malonyl-CoA C-acyltransferase(decarboxylating, oxoacyl- and enoyl-reducing) | NADH + 2 H+ + (2E)-Tetradecenoyl-[acp] -> NAD + Myristoyl-ACP | cytosol | 1.3.1.9, 2.3.1.86 | TUE45_RS11335 | -
rxn05352_c0: Octanoyl-[acyl-carrier protein]:malonyl-CoA C-acyltransferase(decarboxylating, oxoacyl- and enoyl-reducing and thioester-hydrolysing) | NADPH + H+ + (2E)-Octenoyl-[acp] -> NADP + Octanoyl-ACP | cytosol | 1.3.1.10, 1.3.1.39, 2.3.1.85 | TUE45_RS28320 | -
rxn05326_c0: Hexanoyl-[acyl-carrier protein]:malonyl-CoA C-acyltransferase(decarboxylating, oxoacyl- and enoyl-reducing) | NADH + H+ + (2E)-Hexenoyl-[acp] -> NAD + Hexanoyl-ACP | cytosol | 1.3.1.9, 2.3.1.86 | TUE45_RS11335 | -